D-allose degradation in Niallia taxi

Class: Carbohydrate degradation. Proteins placed by automatic annotation (unreviewed entries).

Member. Genes: EM808_16320 (A0A3S2UEP7)
  D-allulose 6-phosphate = keto-D-fructose 6-phosphate [RHEA:28426]
